L-leucine biosynthesis in Neobacillus piezotolerans

Class: Amino-acid biosynthesis. Proteins placed by automatic annotation (unreviewed entries).

Sub-pathway: L-leucine from 3-methyl-2-oxobutanoate
Step 1 of 4: 2-isopropylmalate synthase (EC 2.3.3.13). Genes: leuA (DRW41_15500, A0A3D8GNM6)
  3-methyl-2-oxobutanoate + acetyl-CoA + H2O = (2S)-2-isopropylmalate + CoA + H(+) [RHEA:21524]
Step 2 of 4: 3-isopropylmalate dehydratase (EC 4.2.1.33). Genes: leuD (DRW41_15515, A0A3D8GNT8), leuC (DRW41_15510, A0A3D8GPJ7)
  (2R,3S)-3-isopropylmalate = (2S)-2-isopropylmalate [RHEA:32287]
Step 3 of 4: 3-isopropylmalate dehydrogenase (EC 1.1.1.85). Genes: leuB (DRW41_15505, A0A3D8GNC7)
  (2R,3S)-3-isopropylmalate + NAD(+) = 4-methyl-2-oxopentanoate + CO2 + NADH [RHEA:32271]
Step 4 of 4: branched-chain-amino-acid transaminase (EC 2.6.1.42). Genes: ilvE (DRW41_15475, A0A3D8GNY1)
  L-valine + 2-oxoglutarate = 3-methyl-2-oxobutanoate + L-glutamate [RHEA:24813]
  L-leucine + 2-oxoglutarate = 4-methyl-2-oxopentanoate + L-glutamate [RHEA:18321]
  L-isoleucine + 2-oxoglutarate = (S)-3-methyl-2-oxopentanoate + L-glutamate [RHEA:24801]
